Carbohydrate-active enzymes of one genome, by CAZy family (locus or protein name [GenBank protein]).
Glycoside Hydrolases (GH) in 55 proteins; GlycosylTransferases (GT) in 43 proteins; Carbohydrate Esterases (CE) in 1 proteins; Auxiliary Activitys (AA) in 1 proteins; Carbohydrate-Binding Modules (CBM) in 15 proteins

GH1 (11): AD081_12405 [ALV15542.1]; AD081_15000 [ALV16004.1]; AD081_10245 [ALV15166.1]; AD081_04395 [ALV14090.1]; AD081_14545 [ALV15926.1]; AD081_02920 [ALV13810.1]; AD081_01805 [ALV13604.1]; AD081_03420 [ALV13906.1]; AD081_14565 [ALV15930.1]; AD081_04390 [ALV14089.1]; AD081_14560 [ALV15929.1]
GH2 (1): AD081_14435 [ALV15904.1]
GH13 (8): AD081_00775 [ALV13407.1]; AD081_00705 [ALV13393.1]; AD081_00120 [ALV13288.1]; AD081_00730 [ALV13398.1]; AD081_02580 [ALV13746.1]; AD081_00790 [ALV13409.1]; AD081_01075 [ALV13464.1]; AD081_06400 [ALV16108.1]
GH20 (1): AD081_15075 [ALV16018.1]
GH25 (5): AD081_03095 [ALV13843.1]; AD081_08845 [ALV16120.1]; AD081_04240 [ALV14064.1]; AD081_14985 [ALV16002.1]; AD081_11310 [ALV15347.1]
GH25+CBM50 (2): AD081_06115 [ALV16105.1]; AD081_05715 [ALV14331.1]
GH31 (1): AD081_14595 [ALV15936.1]
GH32 (1): AD081_00765 [ALV13405.1]
GH36 (1): AD081_14445 [ALV15906.1]
GH38 (2): AD081_15010 [ALV16006.1]; AD081_02525 [ALV13735.1]
GH42 (1): AD081_14370 [ALV15891.1]
GH65 (4): AD081_00135 [ALV13291.1]; AD081_08990 [ALV14929.1]; AD081_00740 [ALV13400.1]; AD081_14580 [ALV15933.1]
GH73 (2): AD081_11395 [ALV15364.1]; AD081_04935 [ALV14193.1]
GH78 (2): AD081_14380 [ALV15893.1]; AD081_14390 [ALV15895.1]
GH85+CBM32 (1): AD081_00745 [ALV13401.1]
GH92 (1): AD081_15025 [ALV16009.1]
GH125 (1): AD081_15015 [ALV16007.1]
GH126 (1): AD081_13055 [ALV16154.1]
GH170 (3): AD081_04440 [ALV14099.1]; AD081_01010 [ALV13451.1]; AD081_14540 [ALV15925.1]
GHnc (1): AD081_06090 [ALV14397.1]
GT2 (15): AD081_13040 [ALV15657.1]; AD081_04665 [ALV14143.1]; AD081_11115 [ALV15310.1]; AD081_10120 [ALV15142.1]; AD081_08590 [ALV14853.1]; AD081_11015 [ALV15295.1]; AD081_09850 [ALV15091.1]; AD081_01680 [ALV13580.1]; AD081_10130 [ALV15144.1]; AD081_11185 [ALV15323.1]; AD081_07520 [ALV14647.1]; AD081_11020 [ALV15296.1]; AD081_04370 [ALV14085.1]; AD081_07345 [ALV14613.1]; AD081_07670 [ALV14674.1]
GT4 (14): AD081_10770 [ALV15246.1]; AD081_04120 [ALV14042.1]; AD081_11130 [ALV15313.1]; AD081_10575 [ALV15223.1]; AD081_07510 [ALV14645.1]; AD081_11195 [ALV15325.1]; AD081_05735 [ALV14335.1]; AD081_10570 [ALV15222.1]; AD081_11125 [ALV15312.1]; AD081_07505 [ALV14644.1]; AD081_10610 [ALV15230.1]; AD081_04885 [ALV16092.1]; AD081_10765 [ALV15245.1]; AD081_04125 [ALV14043.1]
GT5 (1): AD081_00105 [ALV13286.1]
GT14 (1): AD081_05720 [ALV14332.1]
GT26 (1): AD081_13620 [ALV15761.1]
GT28 (1): AD081_07115 [ALV14568.1]
GT35 (1): AD081_00110 (fragment) [ALV13287.1]
GT51 (2): AD081_08895 [ALV14913.1]; AD081_10205 [ALV15158.1]
GT111 (2): AD081_11200 [ALV15326.1]; AD081_10980 [ALV15288.1]
GT119 (3): AD081_07355 [ALV14615.1]; AD081_06295 [ALV14435.1]; AD081_07635 [ALV14669.1]
GT125 (1): AD081_10995 [ALV15291.1]
GT127 (1): AD081_11205 [ALV15327.1]
CE9 (1): AD081_13630 [ALV15763.1]
AA10 (1): AD081_09110 [ALV14953.1]
CBM34+GH13 (1): AD081_04485 [ALV14108.1]
CBM48+GH13 (1): AD081_00090 [ALV16057.1]
CBM50 (6): AD081_01245 [ALV13496.1]; AD081_14160 [ALV15854.1]; AD081_15305 [ALV16179.1]; AD081_08375 [ALV14812.1]; AD081_04115 [ALV14041.1]; AD081_04110 [ALV14040.1]
CBM50+CBM50 (1): AD081_07260 [ALV14597.1]
CBM50+GHnc (3): AD081_01240 [ALV13495.1]; AD081_03405 [ALV13903.1]; AD081_03400 [ALV13902.1]

The entry described above is Lactiplantibacillus plantarum ZJ95.